# eicosanoid signaling pathway

Organism: Chlorocebus sabaeus
Source: Rat Genome Database Pathway Ontology annotations
Evidence codes: ISO sequence orthology

Eicosanoids, derived from omega-3 or omega-6 fatty acids, are represented by the leukotriene and prostanoid classes of which the latter is represented by several families. Some can act as endogenous ligands for members of the peroxisomal proliferator-activated nuclear receptors (PPARs). Once activated, PPARs heterodimerize with the retinoid X receptor (RXR) and modulate the expression of target genes.

Genes annotated directly: ISO from PID (56):
- GNA13 (G protein subunit alpha 13)
- PRKCH (protein kinase C eta)
- ARR3 (arrestin 3)
- GNG2 (G protein subunit gamma 2)
- GRK3 (G protein-coupled receptor kinase 3)
- GNAI2 (G protein subunit alpha i2)
- GNB5 (G protein subunit beta 5)
- GNB1 (G protein subunit beta 1)
- SRC (SRC proto-oncogene, non-receptor tyrosine kinase)
- LYN (LYN proto-oncogene, Src family tyrosine kinase)
- PRKCQ (protein kinase C theta)
- ARHGEF1 (Rho guanine nucleotide exchange factor 1)
- PRKCZ (protein kinase C zeta)
- TGM2 (transglutaminase 2)
- PTGDR (prostaglandin D2 receptor)
- SYK (spleen associated tyrosine kinase)
- PIK3CG (phosphatidylinositol-4,5-bisphosphate 3-kinase catalytic subunit gamma)
- GNA15 (G protein subunit alpha 15)
- PTGIR (prostaglandin I2 receptor)
- PRKCD (protein kinase C delta)
- GNA14 (G protein subunit alpha 14)
- NOS3 (nitric oxide synthase 3)
- RAB11A (RAB11A, member RAS oncogene family)
- RAC1 (Rac family small GTPase 1)
- VCAM1 (vascular cell adhesion molecule 1)
- PIK3R6 (phosphoinositide-3-kinase regulatory subunit 6)
- PRKCG (protein kinase C gamma)
- FGR (FGR proto-oncogene, Src family tyrosine kinase)
- HCK (HCK proto-oncogene, Src family tyrosine kinase)
- SELE (selectin E)
- ARRB2 (arrestin beta 2)
- PRKACA (protein kinase cAMP-activated catalytic subunit alpha)
- GNA12 (G protein subunit alpha 12)
- TBXA2R (thromboxane A2 receptor)
- EGF (epidermal growth factor)
- EGFR (epidermal growth factor receptor)
- RHOA (ras homolog family member A)
- PRKG1 (protein kinase cGMP-dependent 1)
- MAPK14 (mitogen-activated protein kinase 14)
- BLK (BLK proto-oncogene, Src family tyrosine kinase)
- GNA11 (G protein subunit alpha 11)
- PRKCA (protein kinase C alpha)
- ROCK1 (Rho associated coiled-coil containing protein kinase 1)
- MAPK11 (mitogen-activated protein kinase 11)
- NHERF1 (NHERF family PDZ scaffold protein 1)
- PLCB2 (phospholipase C beta 2)
- PRKCE (protein kinase C epsilon)
- YES1 (YES proto-oncogene 1, Src family tyrosine kinase)
- GNAQ (G protein subunit alpha q)
- PIK3R5 (phosphoinositide-3-kinase regulatory subunit 5)
- DNM1 (dynamin 1)
- FYN (FYN proto-oncogene, Src family tyrosine kinase)
- LCK (LCK proto-oncogene, Src family tyrosine kinase)
- AKT1 (AKT serine/threonine kinase 1)
- ICAM1 (intercellular adhesion molecule 1)
- GRK2 (G protein-coupled receptor kinase 2)

Further genes annotated to more specific terms (6):
ADCY2, GNAS, GNG12, MYL3, MYLK, PRKACB

Identifier: PW:0000565
Parent terms: is a lipid hormone signaling pathway; is a lipid signaling pathway
Child terms with annotated genes: prostanoid signaling pathway (9)
